One subsystem of Gut microbiome atlas model msp_0371, a genome-scale metabolic model of unclassified Roseburia (metagenomic species pangenome msp_0371): 4 reactions.
The model file names no subsystems; reactions are grouped by the subsystem or pathway that their identifiers have in BiGG, VMH, KEGG or MetaCyc, so a group may be only a fragment of its pathway.

1. Taurocholate amidohydrolase, EC 3.5.1.24
   H2O + Taurocholate ⇌ Taurine + Cholate  (cytosol)

2. chenodeoxycholoyltaurine amidohydrolase, EC 3.5.1.24, 3.5.1.74
   H2O + Taurochenodeoxycholate ⇌ Taurine + Chenodiol  (cytosol)

3. Glycochenodeoxycholate amidohydrolase, EC 3.5.1.24
   H2O + Glycochenodeoxycholate ⇌ Glycine + Chenodiol  (cytosol)

4. Glycocholate amidohydrolase, EC 3.5.1.24
   H2O + Glycocholate ⇌ Glycine + Cholate  (cytosol)

Subsystem: Primary bile acid biosynthesis